# GABA-B-R2
Organism: Drosophila melanogaster

Ligands in cell-cell communication lists:
- Gbeta13F (Guanine nucleotide-binding protein subunit beta-1): listed by FlyPhoneDB2; other; moderate rank; prediction